Organism: Thermosynechococcus vestitus BP-1, genome GCF_000011345.1 (Cyanobacteriota); 1 of 37 orthologous groups of one pathway present.

- MltE, Lytic murein transglycosylase or regulatory protein (may contain LysM/invasin domain), includes type III secretion system proteins IagB/IpgF/YsaH (COG0741): TLL_RS04730 (WP_164920783.1, 683 aa)
Not found in this genome: FlgN (COG3418), LcrH (COG6021), LcrQ (COG6030), SctA (COG6009), SctB (COG6010), SctD (COG6011), SctE (COG5613), SctF (COG6012), SctG (COG3126), SctI (COG6013), SctJ (COG4669), SctK (COG6014), SctL (COG1317), SctN (COG1157), SctO (COG6015), SctP (COG6016), SctQ (COG1886), SctR (COG4790), SctS (COG4794), SctT (COG4791), SctU (COG4792), SctV (COG4789), SctW (COG6017), SycN (COG6023), TyeA (COG6024), YlqH (COG2257), YopE (COG6025), YopH (COG5599), YopM (COG4886), YopP (COG6026), YopR (COG6028), YopT (COG6029), YscB (COG6020), YscE (COG6019), YscG (COG6018), YscX (COG6022)

Pathway or system: Type III secretion system.
